Protein homeostasis > ubiquitin-proteasome system > ubiquitin-fold protein conjugation > ubiquitin conjugation (ubiquitylation) > ubiquitin-ligase E3 activities > HECT-type E3 ligase activities > monomeric E3 ubiquitin ligase (HECT)
Petunia axillaris, MapMan bin assignment (PLAZA 5.0)

Identifier: 19.2.2.1.4.1.1
Parent bin: Protein homeostasis > ubiquitin-proteasome system > ubiquitin-fold protein conjugation > ubiquitin conjugation (ubiquitylation) > ubiquitin-ligase E3 activities > HECT-type E3 ligase activities

Genes assigned to this bin (10):
Peaxi162Scf00362g00725, Peaxi162Scf00126g01514, Peaxi162Scf00005g04714, Peaxi162Scf00042g02521, Peaxi162Scf01112g00136, Peaxi162Scf00139g00125, Peaxi162Scf00070g00319, Peaxi162Scf00362g00716, Peaxi162Scf00990g00013, Peaxi162Scf00500g00219
